# Cell cycle organisation > cytokinesis > preprophase microtubule organization > TON1-TRM-PP2A (TTP) preprophase band formation complex > PP2A-phosphatase regulatory component TON2/FASS

Organism: Oryza alta
Source: MapMan bin assignment (PLAZA 5.0)

Genes assigned to this bin (2):
- GWHGAZTO032762
- GWHGAZTO081791

Identifier: 13.4.1.2.5
Parent bin: Cell cycle organisation > cytokinesis > preprophase microtubule organization > TON1-TRM-PP2A (TTP) preprophase band formation complex
